L-methionine biosynthesis via de novo pathway in Mesorhizobium waimense

Class: Amino-acid biosynthesis. Proteins placed by automatic annotation (unreviewed entries).

Sub-pathway: L-homocysteine from O-succinyl-L-homoserine
Step 1 of 1. Genes: metZ (D3227_16295, A0A3A5KU87)
  O-succinyl-L-homoserine + hydrogen sulfide = L-homocysteine + succinate [RHEA:27826]

Sub-pathway: L-homoserine from L-aspartate
Step 1 of 3: aspartate kinase (EC 2.7.2.4). Genes: D3227_21960 (A0A3A5KJL1)
  L-aspartate + ATP = 4-phospho-L-aspartate + ADP [RHEA:23776]
Step 2 of 3: aspartate-semialdehyde dehydrogenase (EC 1.2.1.11). Genes: asd (D3227_13080, A0A3A5KTS8)
  L-aspartate 4-semialdehyde + phosphate + NADP(+) = 4-phospho-L-aspartate + NADPH + H(+) [RHEA:24284]

Sub-pathway: L-methionine from L-homocysteine (MetH route)
Step 1 of 1: methionine synthase (EC 2.1.1.13). Genes: D3227_26085 (A0A3A5KJX2)
  (6S)-5-methyl-5,6,7,8-tetrahydrofolate + L-homocysteine = (6S)-5,6,7,8-tetrahydrofolate + L-methionine [RHEA:11172]

Sub-pathway: O-acetyl-L-homoserine from L-homoserine
Step 1 of 1: homoserine O-acetyltransferase (EC 2.3.1.31). Genes: metXA (D3227_21415, A0A3A5KR83)
  L-homoserine + acetyl-CoA = O-acetyl-L-homoserine + CoA [RHEA:13701]

Not placed at a step:
Other members. Genes: D3227_30515 (A0A3A5K598)
